# Purine metabolism - Acidovorax carolinensis NA2
KEGG pathway acid00230
Organism: Acidovorax carolinensis NA2 (Prokaryotes > Bacteria > Betaproteobacteria > Acidovorax)
Derived from the reference map by orthology, which does not show that the pathway is active here.
Class: Metabolism > Nucleotide metabolism

De novo purine biosynthesis, PRPP + glutamine => IMP (module M00048, complete in this genome)
Step 1: 5-Phospho-alpha-D-ribose 1-diphosphate + L-Glutamine => 5-Phosphoribosylamine. 5-Phosphoribosylamine + Diphosphate + L-Glutamate <=> L-Glutamine + 5-Phospho-alpha-D-ribose 1-diphosphate + H2O (R01072, EC 2.4.2.14). Catalysed by amidophosphoribosyltransferase: CBP33_11815.
Step 2: 5-Phosphoribosylamine => 5'-Phosphoribosylglycinamide. ATP + 5-Phosphoribosylamine + Glycine <=> ADP + Orthophosphate + 5'-Phosphoribosylglycinamide (R04144, EC 6.3.4.13). Catalysed by phosphoribosylamine---glycine ligase: CBP33_09285.
Step 3: 5'-Phosphoribosylglycinamide => 5'-Phosphoribosyl-N-formylglycinamide. 10-Formyltetrahydrofolate + 5'-Phosphoribosylglycinamide <=> Tetrahydrofolate + 5'-Phosphoribosyl-N-formylglycinamide (R04325, EC 2.1.2.2). Catalysed by phosphoribosylglycinamide formyltransferase 1: CBP33_14330. Alternatively: Formate + ATP + 5'-Phosphoribosylglycinamide <=> ADP + Orthophosphate + 5'-Phosphoribosyl-N-formylglycinamide (R06974, EC 6.3.1.21). Catalysed by phosphoribosylglycinamide formyltransferase 2: CBP33_02185.
Step 4: 5'-Phosphoribosyl-N-formylglycinamide => 2-(Formamido)-N1-(5'-phosphoribosyl)acetamidine. ATP + 5'-Phosphoribosyl-N-formylglycinamide + L-Glutamine + H2O <=> ADP + Orthophosphate + 2-(Formamido)-N1-(5'-phosphoribosyl)acetamidine + L-Glutamate (R04463, EC 6.3.5.3). Catalysed by phosphoribosylformylglycinamidine synthase: CBP33_11055.
Step 5: 2-(Formamido)-N1-(5'-phosphoribosyl)acetamidine => Aminoimidazole ribotide. ATP + 2-(Formamido)-N1-(5'-phosphoribosyl)acetamidine <=> ADP + Orthophosphate + Aminoimidazole ribotide (R04208, EC 6.3.3.1). Catalysed by phosphoribosylformylglycinamidine cyclo-ligase: CBP33_04880.
Step 6: Aminoimidazole ribotide => 5-Carboxyamino-1-(5-phospho-D-ribosyl)imidazole. ATP + Aminoimidazole ribotide + HCO3- <=> ADP + Orthophosphate + 5-Carboxyamino-1-(5-phospho-D-ribosyl)imidazole (R07404, EC 6.3.4.18). Catalysed by 5-(carboxyamino)imidazole ribonucleotide synthase: CBP33_17675.
Step 7: 5-Carboxyamino-1-(5-phospho-D-ribosyl)imidazole <=> 1-(5-Phospho-D-ribosyl)-5-amino-4-imidazolecarboxylate (R07405, EC 5.4.99.18). Catalysed by 5-(carboxyamino)imidazole ribonucleotide mutase: CBP33_17670.
Step 8: 1-(5-Phospho-D-ribosyl)-5-amino-4-imidazolecarboxylate <=> 1-(5'-Phosphoribosyl)-5-amino-4-(N-succinocarboxamide)-imidazole. ATP + 1-(5-Phospho-D-ribosyl)-5-amino-4-imidazolecarboxylate + L-Aspartate <=> ADP + Orthophosphate + 1-(5'-Phosphoribosyl)-5-amino-4-(N-succinocarboxamide)-imidazole (R04591, EC 6.3.2.6). Catalysed by phosphoribosylaminoimidazole-succinocarboxamide synthase: CBP33_17660.
Step 9: 1-(5'-Phosphoribosyl)-5-amino-4-(N-succinocarboxamide)-imidazole <=> 1-(5'-Phosphoribosyl)-5-amino-4-imidazolecarboxamide. 1-(5'-Phosphoribosyl)-5-amino-4-(N-succinocarboxamide)-imidazole <=> Fumarate + 1-(5'-Phosphoribosyl)-5-amino-4-imidazolecarboxamide (R04559, EC 4.3.2.2). Catalysed by adenylosuccinate lyase: CBP33_18365.
Step 10: 1-(5'-Phosphoribosyl)-5-amino-4-imidazolecarboxamide => 1-(5'-Phosphoribosyl)-5-formamido-4-imidazolecarboxamide. 10-Formyltetrahydrofolate + 1-(5'-Phosphoribosyl)-5-amino-4-imidazolecarboxamide <=> Tetrahydrofolate + 1-(5'-Phosphoribosyl)-5-formamido-4-imidazolecarboxamide (R04560, EC 2.1.2.3). Catalysed by phosphoribosylaminoimidazolecarboxamide formyltransferase / IMP cyclohydrolase: CBP33_03705.
Step 11: 1-(5'-Phosphoribosyl)-5-formamido-4-imidazolecarboxamide <=> IMP. IMP + H2O <=> 1-(5'-Phosphoribosyl)-5-formamido-4-imidazolecarboxamide (R01127, EC 3.5.4.10). Catalysed by phosphoribosylaminoimidazolecarboxamide formyltransferase / IMP cyclohydrolase: CBP33_03705.

Adenine ribonucleotide degradation, AMP => Urate (module M00958, complete in this genome)
Step 1: AMP => IMP. Reaction R00181. No gene is listed for this step.
Step 2: IMP => Inosine. IMP + H2O <=> Inosine + Orthophosphate (R01126, EC 3.1.3.5). Catalysed by 5'-nucleotidase: CBP33_03405, CBP33_12610; 5'/3'-nucleotidase: CBP33_12875; 5'-nucleotidase / UDP-sugar diphosphatase: CBP33_18110.
Step 3: From the substrate of step 1: AMP => Adenosine. AMP + H2O <=> Adenosine + Orthophosphate (R00183, EC 3.1.3.5). Catalysed by 5'-nucleotidase: CBP33_03405, CBP33_12610; 5'/3'-nucleotidase: CBP33_12875; 5'-nucleotidase / UDP-sugar diphosphatase: CBP33_18110.
Step 4: Adenosine => Inosine. Adenosine + H2O <=> Inosine + Ammonia (R01560, EC 3.5.4.4). Catalysed by purine-nucleoside/S-methyl-5'-thioadenosine phosphorylase / adenosine deaminase: CBP33_09620.
Step 5: Inosine <=> Hypoxanthine. Inosine + Orthophosphate <=> Hypoxanthine + alpha-D-Ribose 1-phosphate (R01863, EC 2.4.2.1). Catalysed by purine-nucleoside/S-methyl-5'-thioadenosine phosphorylase / adenosine deaminase: CBP33_09620; purine/pyrimidine-nucleoside phosphorylase: CBP33_11845.
Step 6: Hypoxanthine => Xanthine. Hypoxanthine + NAD+ + H2O <=> Xanthine + NADH + H+ (R01768, EC 1.17.1.4). Catalysed by xanthine dehydrogenase small subunit: CBP33_04600; xanthine dehydrogenase large subunit: CBP33_04595.
Step 7: Xanthine => Urate. Xanthine + NAD+ + H2O <=> Urate + NADH + H+ (R02103, EC 1.17.1.4). Catalysed by xanthine dehydrogenase small subunit: CBP33_04600; xanthine dehydrogenase large subunit: CBP33_04595.

Guanine ribonucleotide biosynthesis, IMP => GDP,GTP (module M00050, complete in this genome)
Step 1: IMP => Xanthosine 5'-phosphate. IMP + NAD+ + H2O <=> Xanthosine 5'-phosphate + NADH + H+ (R01130, EC 1.1.1.205). Catalysed by IMP dehydrogenase: CBP33_11230.
Step 2: Xanthosine 5'-phosphate => GMP. ATP + Xanthosine 5'-phosphate + Ammonia <=> AMP + Diphosphate + GMP (R01230, EC 6.3.5.2). Catalysed by GMP synthase (glutamine-hydrolysing): CBP33_11225. Alternatively: ATP + Xanthosine 5'-phosphate + L-Glutamine + H2O <=> AMP + Diphosphate + GMP + L-Glutamate (R01231, EC 6.3.5.2). Catalysed by GMP synthase (glutamine-hydrolysing): CBP33_11225.
Step 3: GMP <=> GDP. ATP + GMP <=> ADP + GDP (R00332, EC 2.7.4.8). Catalysed by guanylate kinase: CBP33_14660.
Step 4: GDP <=> GTP. ATP + GDP <=> ADP + GTP (R00330, EC 2.7.4.6). Catalysed by nucleoside-diphosphate kinase: CBP33_12845.

Adenine ribonucleotide biosynthesis, IMP => ADP,ATP (module M00049, complete in this genome)
Step 1: IMP => N6-(1,2-Dicarboxyethyl)-AMP. GTP + IMP + L-Aspartate <=> GDP + Orthophosphate + N6-(1,2-Dicarboxyethyl)-AMP (R01135, EC 6.3.4.4). Catalysed by adenylosuccinate synthase: CBP33_12770.
Step 2: N6-(1,2-Dicarboxyethyl)-AMP => AMP. N6-(1,2-Dicarboxyethyl)-AMP <=> Fumarate + AMP (R01083, EC 4.3.2.2). Catalysed by adenylosuccinate lyase: CBP33_18365.
Step 3: AMP <=> ADP. ATP + AMP <=> 2 ADP (R00127, EC 2.7.4.3). Catalysed by adenylate kinase: CBP33_09400.
Step 4: ADP <=> ATP. ATP + NDP <=> ADP + Nucleoside triphosphate (R00331, EC 2.7.4.6). Catalysed by nucleoside-diphosphate kinase: CBP33_12845.

Deoxyribonucleotide biosynthesis, ADP/GDP/CDP/UDP => dATP/dGTP/dCTP/dUTP (module M00053, complete in this genome)
Step 1: ADP => dADP. dADP + Thioredoxin disulfide + H2O <=> Thioredoxin + ADP (R02017, EC 1.17.4.1). Catalysed by ribonucleoside-diphosphate reductase alpha chain: CBP33_01840, CBP33_03580; ribonucleoside-diphosphate reductase beta chain: CBP33_03575.
Step 2: dADP <=> dATP. ATP + dADP <=> ADP + dATP (R01137, EC 2.7.4.6). Catalysed by nucleoside-diphosphate kinase: CBP33_12845.
Step 3: New starting compound: GDP => dGDP. dGDP + Thioredoxin disulfide + H2O <=> GDP + Thioredoxin (R02019, EC 1.17.4.1). Catalysed by ribonucleoside-diphosphate reductase alpha chain: CBP33_01840, CBP33_03580; ribonucleoside-diphosphate reductase beta chain: CBP33_03575.
Step 4: dGDP <=> dGTP. ATP + dGDP <=> ADP + dGTP (R01857, EC 2.7.4.6). Catalysed by nucleoside-diphosphate kinase: CBP33_12845.
Step 5: New starting compound: CDP => dCDP. dCDP + Thioredoxin disulfide + H2O <=> Thioredoxin + CDP (R02024, EC 1.17.4.1). Catalysed by ribonucleoside-diphosphate reductase alpha chain: CBP33_01840, CBP33_03580; ribonucleoside-diphosphate reductase beta chain: CBP33_03575.
Step 6: dCDP => dCTP. ATP + dCDP <=> ADP + dCTP (R02326, EC 2.7.4.6). Catalysed by nucleoside-diphosphate kinase: CBP33_12845.
Step 7: New starting compound: UDP => dUDP. dUDP + Thioredoxin disulfide + H2O <=> Thioredoxin + UDP (R02018, EC 1.17.4.1). Catalysed by ribonucleoside-diphosphate reductase alpha chain: CBP33_01840, CBP33_03580; ribonucleoside-diphosphate reductase beta chain: CBP33_03575.
Step 8: dUDP => dUTP. ATP + dUDP <=> ADP + dUTP (R02331, EC 2.7.4.6). Catalysed by nucleoside-diphosphate kinase: CBP33_12845.

Guanine ribonucleotide degradation, GMP => Urate (module M00959, complete in this genome)
Step 1: GMP => Guanosine. GMP + H2O <=> Guanosine + Orthophosphate (R01227, EC 3.1.3.5). Catalysed by 5'-nucleotidase: CBP33_03405, CBP33_12610; 5'/3'-nucleotidase: CBP33_12875; 5'-nucleotidase / UDP-sugar diphosphatase: CBP33_18110.
Step 2: Guanosine <=> Guanine. Guanosine + Orthophosphate <=> Guanine + alpha-D-Ribose 1-phosphate (R02147, EC 2.4.2.1). Catalysed by purine-nucleoside/S-methyl-5'-thioadenosine phosphorylase / adenosine deaminase: CBP33_09620; purine/pyrimidine-nucleoside phosphorylase: CBP33_11845.
Step 3: Guanine => Xanthine. Guanine + H2O <=> Xanthine + Ammonia (R01676, EC 3.5.4.3). Catalysed by guanine deaminase: CBP33_04660.
Step 4: Xanthine => Urate. Reaction R02103 (CBP33_04600, CBP33_04595), as in step 7 of module M00958.

Purine degradation, xanthine => urea (module M00546, partly present)
Step 1: Xanthine => Urate. Reaction R02103 (CBP33_04600, CBP33_04595), as in step 7 of module M00958.
Step 2: Urate => 5-Hydroxyisourate. Urate + NADH + H+ + Oxygen <=> 5-Hydroxyisourate + NAD+ + H2O (R09514, EC 1.14.13.113). Catalysed by FAD-dependent urate hydroxylase: CBP33_16565.
Step 3: 5-Hydroxyisourate => 5-Hydroxy-2-oxo-4-ureido-2,5-dihydro-1H-imidazole-5-carboxylate. 5-Hydroxyisourate + H2O <=> 5-Hydroxy-2-oxo-4-ureido-2,5-dihydro-1H-imidazole-5-carboxylate (R06601, EC 3.5.2.17). Catalysed by 5-hydroxyisourate hydrolase: CBP33_04530.
Step 4: 5-Hydroxy-2-oxo-4-ureido-2,5-dihydro-1H-imidazole-5-carboxylate => (S)-Allantoin. Reaction R06604. No gene is listed for this step.
Step 5: (S)-Allantoin <=> Allantoate. (S)-Allantoin + H2O <=> Allantoate (R02425, EC 3.5.2.5). Catalysed by allantoinase: CBP33_04525.
Step 6: Allantoate <=> Urea. Reaction R02422. No gene is listed for this step.

Further reactions
- D-Ribose 5-phosphate => 5-Phospho-alpha-D-ribose 1-diphosphate. ATP + D-Ribose 5-phosphate <=> AMP + 5-Phospho-alpha-D-ribose 1-diphosphate (R01049, EC 2.7.6.1). Catalysed by ribose-phosphate pyrophosphokinase: CBP33_07155, CBP33_10020, CBP33_14745.
- 1-(5'-Phosphoribosyl)-5-amino-4-imidazolecarboxamide <=> 5-Amino-4-imidazolecarboxyamide. 1-(5'-Phosphoribosyl)-5-amino-4-imidazolecarboxamide + Diphosphate <=> 5-Amino-4-imidazolecarboxyamide + 5-Phospho-alpha-D-ribose 1-diphosphate (R04378, EC 2.4.2.7). Catalysed by adenine phosphoribosyltransferase: CBP33_18595.
- AMP => Adenine. AMP + H2O <=> Adenine + D-Ribose 5-phosphate (R00182, EC 3.2.2.4). Catalysed by AMP nucleosidase: CBP33_02195.
- Adenine => Hypoxanthine. Adenine + H2O <=> Hypoxanthine + Ammonia (R01244, EC 3.5.4.2). Catalysed by adenine deaminase: CBP33_04630.
- dAMP <=> dADP. ATP + dAMP <=> ADP + dADP (R01547, EC 2.7.4.3). Catalysed by adenylate kinase: CBP33_09400.
- dAMP <=> Deoxyadenosine. dAMP + H2O <=> Deoxyadenosine + Orthophosphate (R02088, EC 3.1.3.5). Catalysed by 5'-nucleotidase: CBP33_03405, CBP33_12610; 5'/3'-nucleotidase: CBP33_12875; 5'-nucleotidase / UDP-sugar diphosphatase: CBP33_18110.
- AMP <=> Adenine. AMP + Diphosphate <=> Adenine + 5-Phospho-alpha-D-ribose 1-diphosphate (R00190, EC 2.4.2.7). Catalysed by adenine phosphoribosyltransferase: CBP33_18595.
- Adenosine <=> AMP. ATP + Adenosine <=> ADP + AMP (R00185, EC 2.7.1.20). Catalysed by adenosine kinase: CBP33_03565.
- Adenosine <=> Adenine. Adenosine + Orthophosphate <=> Adenine + alpha-D-Ribose 1-phosphate (R01561, EC 2.4.2.1). Catalysed by purine-nucleoside/S-methyl-5'-thioadenosine phosphorylase / adenosine deaminase: CBP33_09620; purine/pyrimidine-nucleoside phosphorylase: CBP33_11845.
- Xanthosine 5'-phosphate => Xanthosine. Xanthosine 5'-phosphate + H2O <=> Xanthosine + Orthophosphate (R02719, EC 3.1.3.5). Catalysed by 5'-nucleotidase: CBP33_03405, CBP33_12610; 5'/3'-nucleotidase: CBP33_12875; 5'-nucleotidase / UDP-sugar diphosphatase: CBP33_18110.
- Xanthosine <=> Xanthine. Xanthosine + Orthophosphate <=> Xanthine + alpha-D-Ribose 1-phosphate (R02297, EC 2.4.2.1). Catalysed by purine/pyrimidine-nucleoside phosphorylase: CBP33_11845.
- Urea => HCO3- + Ammonia. Urea + 2 H2O <=> HCO3- + 2 Ammonia (R13420, EC 3.5.1.5). Catalysed by urease subunit alpha: CBP33_04390; urease subunit beta: CBP33_04395; urease subunit gamma: CBP33_04405.
- P1,P4-Bis(5'-adenosyl)tetraphosphate => ADP. P1,P4-Bis(5'-adenosyl)tetraphosphate + H2O <=> 2 ADP (R00125, EC 3.6.1.41). Catalysed by bis(5'-nucleosyl)-tetraphosphatase (symmetrical): CBP33_04745.
- ATP => 3',5'-Cyclic AMP. ATP <=> 3',5'-Cyclic AMP + Diphosphate (R00089, EC 4.6.1.1). Catalysed by adenylate cyclase: CBP33_08905.
- GMP => IMP. IMP + Ammonia + NADP+ <=> GMP + NADPH + H+ (R01134, EC 1.7.1.7). Catalysed by GMP reductase: CBP33_14110.
- dGTP => dGMP. dGTP + H2O <=> dGMP + Diphosphate (R01855, EC 3.6.1.-). Catalysed by XTP/dITP diphosphohydrolase: CBP33_14635.
- dGMP <=> Deoxyguanosine. dGMP + H2O <=> Deoxyguanosine + Orthophosphate (R01968, EC 3.1.3.5). Catalysed by 5'-nucleotidase: CBP33_03405, CBP33_12610; 5'/3'-nucleotidase: CBP33_12875; 5'-nucleotidase / UDP-sugar diphosphatase: CBP33_18110.
- dGMP <=> dGDP. ATP + dGMP <=> ADP + dGDP (R02090, EC 2.7.4.8). Catalysed by guanylate kinase: CBP33_14660.
- N6-Succino-2-amino-2'-deoxyadenylate => dZMP. N6-Succino-2-amino-2'-deoxyadenylate <=> dZMP + Fumarate (R12851, EC 4.3.2.2). Catalysed by adenylosuccinate lyase: CBP33_18365.
- dZMP => dZDP. dZMP + ATP <=> dZDP + ADP (R12852, EC 2.7.4.8). Catalysed by guanylate kinase: CBP33_14660.
- dZDP => dZTP. dZDP + ATP <=> dZTP + ADP (R12853, EC 2.7.4.6). Catalysed by nucleoside-diphosphate kinase: CBP33_12845.
- dGTP => Deoxyguanosine. dGTP + H2O <=> Deoxyguanosine + Triphosphate (R01856, EC 3.1.5.1). Catalysed by dGTPase: CBP33_15345.
- GTP => Guanosine 3'-diphosphate 5'-triphosphate. ATP + GTP <=> AMP + Guanosine 3'-diphosphate 5'-triphosphate (R00429, EC 2.7.6.5). Catalysed by GTP pyrophosphokinase: CBP33_07945; GTP diphosphokinase / guanosine-3',5'-bis(diphosphate) 3'-diphosphatase: CBP33_14670.
- Guanosine 3'-diphosphate 5'-triphosphate <=> Guanosine 3',5'-bis(diphosphate). Guanosine 3'-diphosphate 5'-triphosphate + H2O <=> Guanosine 3',5'-bis(diphosphate) + Orthophosphate (R03409, EC 3.6.1.11, 3.6.1.40). Catalysed by exopolyphosphatase / guanosine-5'-triphosphate,3'-diphosphate pyrophosphatase: CBP33_12375.
- Guanosine 3',5'-bis(diphosphate) <=> GDP. Guanosine 3',5'-bis(diphosphate) + H2O <=> GDP + Diphosphate (R00336, EC 3.1.7.2). Catalysed by GTP diphosphokinase / guanosine-3',5'-bis(diphosphate) 3'-diphosphatase: CBP33_14670.
- GTP => 3',5'-Cyclic GMP. GTP <=> 3',5'-Cyclic GMP + Diphosphate (R00434, EC 4.6.1.1). Catalysed by adenylate cyclase: CBP33_08905.
- IDP <=> ITP. ATP + IDP <=> ADP + ITP (R00722, EC 2.7.4.6). Catalysed by nucleoside-diphosphate kinase: CBP33_12845.
- ITP => IMP. ITP + H2O <=> IMP + Diphosphate (R00720, EC 3.6.1.66). Catalysed by XTP/dITP diphosphohydrolase: CBP33_14635.
- XTP => Xanthosine 5'-phosphate. XTP + H2O <=> Xanthosine 5'-phosphate + Diphosphate (R02720, EC 3.6.1.66). Catalysed by XTP/dITP diphosphohydrolase: CBP33_14635.
- dIDP <=> dITP. ATP + dIDP <=> ADP + dITP (R03530, EC 2.7.4.6). Catalysed by nucleoside-diphosphate kinase: CBP33_12845.
- dITP => 2'-Deoxyinosine 5'-phosphate. dITP + H2O <=> 2'-Deoxyinosine 5'-phosphate + Diphosphate (R03531, EC 3.6.1.66). Catalysed by XTP/dITP diphosphohydrolase: CBP33_14635.
- 2',3'-Cyclic AMP => 3'-AMP. 2',3'-Cyclic AMP + H2O <=> 3'-AMP (R03537, EC 3.1.4.16). Catalysed by 2',3'-cyclic-nucleotide 2'-phosphodiesterase / 3'-nucleotidase: CBP33_14490.
- 3'-AMP => Adenosine. 3'-AMP + H2O <=> Adenosine + Orthophosphate (R01562, EC 3.1.3.6). Catalysed by 2',3'-cyclic-nucleotide 2'-phosphodiesterase / 3'-nucleotidase: CBP33_14490; 5'/3'-nucleotidase: CBP33_12875.
- 2',3'-Cyclic GMP => Guanosine 3'-phosphate. 2',3'-Cyclic GMP + H2O <=> Guanosine 3'-phosphate (R05135, EC 3.1.4.16). Catalysed by 2',3'-cyclic-nucleotide 2'-phosphodiesterase / 3'-nucleotidase: CBP33_14490.
- Guanosine 3'-phosphate => Guanosine. Guanosine 3'-phosphate + H2O <=> Guanosine + Orthophosphate (R02148, EC 3.1.3.6). Catalysed by 2',3'-cyclic-nucleotide 2'-phosphodiesterase / 3'-nucleotidase: CBP33_14490; 5'/3'-nucleotidase: CBP33_12875.
- Sulfate => Adenylyl sulfate. ATP + Sulfate <=> Diphosphate + Adenylyl sulfate (R00529, EC 2.7.7.4). Catalysed by sulfate adenylyltransferase subunit 1: CBP33_08995; sulfate adenylyltransferase subunit 2: CBP33_09000.

Modules complete in this genome
- De novo purine biosynthesis, PRPP + glutamine => IMP (M00048)
- Adenine ribonucleotide biosynthesis, IMP => ADP,ATP (M00049)
- Guanine ribonucleotide biosynthesis, IMP => GDP,GTP (M00050)
- Deoxyribonucleotide biosynthesis, ADP/GDP/CDP/UDP => dATP/dGTP/dCTP/dUTP (M00053)
- PRPP biosynthesis, ribose-5P => PRPP (M00005)
- Guanine ribonucleotide degradation, GMP => Urate (M00959)
- Adenine ribonucleotide degradation, AMP => Urate (M00958)
